L-valine biosynthesis in Roseiconus nitratireducens

Class: Amino-acid biosynthesis. Proteins placed by automatic annotation (unreviewed entries).

Sub-pathway: L-valine from pyruvate
Step 1 of 4: acetolactate synthase (EC 2.2.1.6). Genes: ilvB (FYK55_18790, A0A5M6D0W2), ilvN (FYK55_07495, A0A5M6DGQ9)
  2 pyruvate + H(+) = (2S)-2-acetolactate + CO2 [RHEA:25249]
Step 2 of 4: ketol-acid reductoisomerase (NADP(+)) (EC 1.1.1.86); ketol-acid reductoisomerase [NAD(P)(+)] (EC 1.1.1.383). Genes: ilvC (FYK55_07500, A0A5M6DDL1)
  (2R)-2,3-dihydroxy-3-methylbutanoate + NADP(+) = (2S)-2-acetolactate + NADPH + H(+) [RHEA:22068]
  (2R,3R)-2,3-dihydroxy-3-methylpentanoate + NADP(+) = (S)-2-ethyl-2-hydroxy-3-oxobutanoate + NADPH + H(+) [RHEA:13493]
Step 3 of 4: dihydroxy-acid dehydratase (EC 4.2.1.9). Genes: ilvD (FYK55_04175, A0A5M6DIN8)
  (2R)-2,3-dihydroxy-3-methylbutanoate = 3-methyl-2-oxobutanoate + H2O [RHEA:24809]
  (2R,3R)-2,3-dihydroxy-3-methylpentanoate = (S)-3-methyl-2-oxopentanoate + H2O [RHEA:27694]
Step 4 of 4: branched-chain-amino-acid transaminase (EC 2.6.1.42). Genes: ilvE (FYK55_03305, A0A5M6DEY5)
  L-isoleucine + 2-oxoglutarate = (S)-3-methyl-2-oxopentanoate + L-glutamate [RHEA:24801]
  L-valine + 2-oxoglutarate = 3-methyl-2-oxobutanoate + L-glutamate [RHEA:24813]
  L-leucine + 2-oxoglutarate = 4-methyl-2-oxopentanoate + L-glutamate [RHEA:18321]
